Nitrogen metabolism in unclassified Blautia (metagenomic species pangenome msp_0162)
Subsystem of Gut microbiome atlas model msp_0162, a genome-scale metabolic model of unclassified Blautia (metagenomic species pangenome msp_0162). It holds 4 reactions.
The model file names no subsystems; reactions are grouped by the subsystem or pathway that their identifiers have in BiGG, VMH, KEGG or MetaCyc, so a group may be only a fragment of its pathway.

reaction | equation | compartment | EC | gene rule | PMID
rxn00109: Ammonia:(acceptor) oxidoreductase | NADH + 2 H+ + Hydroxylamine → H2O + NAD + NH3 | cytosol | 1.7.1.10, 1.7.99.1 | - | -
rxn01016: ATP:carbamate phosphotransferase | ADP + Carbamoylphosphate → ATP + H+ + Carbamate | cytosol | 2.7.2.2 | - | -
rxn14028: ammonium-hydroxide:NADP+ oxidoreductase | H2O + 3 NAD + NH4OH → 3 NADH + 3 H+ + Nitrite | cytosol | 1.7.1.4 | - | -
rxn14250: ethylnitronate:oxygen 2-oxidoreductase (nitrite-forming) | O2 + FMNH2 + Ethylnitronate → H2O + FMN + Acetaldehyde + Nitrite | cytosol | 1.13.12.16 | - | -